Carbohydrate-active enzymes of one genome, by CAZy family (locus or protein name [GenBank protein]).
Glycoside Hydrolases (GH) in 42 proteins; GlycosylTransferases (GT) in 27 proteins; Carbohydrate Esterases (CE) in 2 proteins; Carbohydrate-Binding Modules (CBM) in 7 proteins

GH1
  GU334_06270 (LacG) [QIW58539.1]
  GU334_00645 [QIW57518.1]
  GU334_02345 [QIW57831.1]
  GU334_10015 (AscB) [QIW59225.1]
  GU334_00655 [QIW57520.1]
  GU334_10695 [QIW59341.1]
  GU334_00665 (AscB) [QIW57522.1]
  GU334_02175 [QIW57798.1]
  GU334_06380 [QIW58555.1]
  GU334_08375 [QIW58918.1]
GH8
  GU334_02905 [QIW57933.1]
GH13
  GU334_04170 [QIW58147.1]
  GU334_06170 (GtfA) [QIW58519.1]
  GU334_04165 [QIW58146.1]
  GU334_03300 (TreC) [QIW58010.1]
  GU334_01415 [QIW57655.1]
  GU334_04160 [QIW58145.1]
  GU334_02430 (fragment) [QIW59524.1]
GH20
  GU334_08395 [QIW58922.1]
GH23
  GU334_08190 [QIW59591.1]
GH25
  GU334_06445 [QIW59571.1]
GH29
  GU334_08370 [QIW58917.1]
  GU334_08365 [QIW58916.1]
GH32
  GU334_06720 [QIW58614.1]
GH36
  GU334_06235 [QIW58532.1]
GH38
  GU334_08385 [QIW58920.1]
GH42
  GU334_06480 [QIW58573.1]
GH43
  GU334_01650 [QIW57698.1]
GH43+CBM91
  GU334_01705 [QIW57708.1]
GH51
  GU334_01620 [QIW57694.1]
  GU334_01645 (fragment) [QIW59519.1]
GH65
  GU334_04175 [QIW58148.1]
GH73
  GU334_01030 (fragment) [QIW57581.1]
GH77
  GU334_09930 [QIW59208.1]
GH92
  GU334_08380 [QIW58919.1]
GH125
  GU334_08390 [QIW58921.1]
GH170
  GU334_04465 [QIW58198.1]
  GU334_07185 [QIW58701.1]
  GU334_02805 [QIW57915.1]
GT2
  GU334_00945 [QIW57564.1]
  GU334_00995 [QIW57574.1]
  GU334_10325 [QIW59274.1]
  GU334_05685 [QIW58427.1]
  GU334_07110 [QIW58686.1]
  GU334_01005 [QIW57576.1]
  GU334_02900 [QIW57932.1]
  GU334_05255 [QIW58345.1]
GT2+GT4
  GU334_00960 [QIW57567.1]
GT4
  GU334_00580 [QIW57508.1]
  GU334_00940 [QIW57563.1]
  GU334_00970 [QIW57569.1]
  GU334_00585 [QIW57509.1]
GT5
  GU334_02450 (GlgA) [QIW57849.1]
GT8+GT2+GT2
  GU334_05680 [QIW58426.1]
GT28
  GU334_01820 (MurG) [QIW57731.1]
GT35
  GU334_02455 (GlgP) [QIW59525.1]
GT51
  GU334_02370 [QIW57836.1]
  GU334_01215 [QIW57617.1]
  GU334_10515 [QIW59311.1]
GT113
  GU334_06075 [QIW58500.1]
GT119
  GU334_08850 [QIW59600.1]
  GU334_03770 [QIW58076.1]
GTnc
  GU334_00975 [QIW57570.1]
  GU334_00985 [QIW57572.1]
CE9
  GU334_07950 (NagA) [QIW58843.1]
  GU334_06095 (NagA) [QIW58504.1]
CBM34+GH13
  GU334_04155 [QIW59541.1]
CBM48+GH13
  GU334_02435 (GlgB) [QIW57846.1]
CBM50
  GU334_02265 [QIW57816.1]
  GU334_05715 [QIW58433.1]
CBM50+CBM50+CBM50
  GU334_11005 [QIW59402.1]
CBM50+GHnc
  GU334_00105 [QIW57432.1]

Name of this entry: Pseudolactococcus raffinolactis Lr_19_14.